ecModel_batch (Yeast-Species-GEMs, ec_Zygosaccharomyces_rouxii_GEM): One carbon pool by folate
Organism: Zygosaccharomyces rouxii
48 reactions and 19 genes.

- 5-formyltetrahydrofolic acid + ATP -> 5,10-methenyl-THF + ADP + phosphate in the cytoplasm. 5-formethyltetrahydrofolate cyclo-ligase (EC 6.3.3.2), encoded by C5E1Q2_ZYGRC.
- 5,10-methenyl-THF + H2O -> 10-formyl-THF + H+ in the cytoplasm. methenyltetrahydrofolate cyclohydrolase (EC 1.5.1.5, 3.5.4.9, 6.3.4.3), encoded by C5E0C3_ZYGRC or C5E0I2_ZYGRC.
- 10-formyl-THF + 5-phospho-ribosyl-glycineamide -> 5'-phosphoribosyl-N-formylglycineamide + H+ + THF in the cytoplasm. glycinamide ribotide transformylase (EC 2.1.2.2), encoded by C5DW56_ZYGRC.
- ATP + formate + THF -> 10-formyl-THF + ADP + phosphate in the cytoplasm. formate-tetrahydrofolate ligase (EC 1.5.1.5, 3.5.4.9, 6.3.4.3), encoded by C5E0C3_ZYGRC or C5E0I2_ZYGRC.
- 10-formyl-THF + AICAR -> phosphoribosyl-formamido-carboxamide + THF in the cytoplasm. phosphoribosylaminoimidazolecarboxamide formyltransferase (EC 2.1.2.3, 3.5.4.10), encoded by C5DQ70_ZYGRC.
- phosphoribosyl-formamido-carboxamide -> H2O + IMP in the cytoplasm. inosine monophosphate cyclohydrolase (EC 2.1.2.3, 3.5.4.10), encoded by C5DQ70_ZYGRC.
- H2O + IMP -> phosphoribosyl-formamido-carboxamide in the cytoplasm. inosine monophosphate cyclohydrolase (reversible) (EC 2.1.2.3, 3.5.4.10), encoded by C5DQ70_ZYGRC.
- phosphoribosyl-formamido-carboxamide + THF -> 10-formyl-THF + AICAR in the cytoplasm. phosphoribosylaminoimidazolecarboxamide formyltransferase (reversible) (EC 2.1.2.3, 3.5.4.10), encoded by C5DQ70_ZYGRC.
- 10-formyl-THF + ADP + phosphate -> ATP + formate + THF in the cytoplasm. formate-tetrahydrofolate ligase (reversible) (EC 1.5.1.5, 3.5.4.9, 6.3.4.3), encoded by C5E0C3_ZYGRC or C5E0I2_ZYGRC.
- L-serine + THF -> pmet_r_0502 in the cytoplasm. glycine hydroxymethyltransferase (arm), encoded by C5DRK3_ZYGRC or C5DX90_ZYGRC.
- pmet_r_0502 + 1.8519e-05 prot_C5DRK3 -> 5,10-methylenetetrahydrofolate + H2O + L-glycine in the cytoplasm. glycine hydroxymethyltransferase (No1), encoded by C5DRK3_ZYGRC.
- 5,10-methylenetetrahydrofolate + NAD -> 5,10-methenyl-THF + NADH in the cytoplasm. methylenetetrahydrofolate dehydrogenase (NAD) (EC 1.5.1.15), encoded by C5DNU5_ZYGRC.
- 5,10-methenyl-THF + NADPH -> 5,10-methylenetetrahydrofolate + NADP(+) in the cytoplasm. methylenetetrahydrofolate dehydrogenase (NADP) (reversible) (EC 1.5.1.5, 3.5.4.9, 6.3.4.3), encoded by C5E0C3_ZYGRC or C5E0I2_ZYGRC.
- 5,10-methylenetetrahydrofolate + NADP(+) -> 5,10-methenyl-THF + NADPH in the cytoplasm. methylenetetrahydrofolate dehydrogenase (NADP) (EC 1.5.1.5, 3.5.4.9, 6.3.4.3), encoded by C5E0C3_ZYGRC or C5E0I2_ZYGRC.
- 5,10-methylenetetrahydrofolate + dUMP -> dihydrofolic acid + dTMP in the cytoplasm. thymidylate synthase (EC 2.1.1.45), encoded by C5DNV0_ZYGRC.
- dihydrofolic acid + H+ + NADPH -> NADP(+) + THF in the cytoplasm. dihydrofolate reductase (EC 1.5.1.3), encoded by C5DXQ4_ZYGRC.
- 5,10-methylenetetrahydrofolate + 2 H+ + NADPH -> pmet_r_0080 in the cytoplasm. 5,10-methylenetetrahydrofolate reductase (NADPH) (arm), encoded by C5E412_ZYGRC or C5DPF1_ZYGRC.
- pmet_r_0080 + 1.7361e-06 prot_C5E412 -> 5-methyltetrahydrofolate + NADP(+) in the cytoplasm. 5,10-methylenetetrahydrofolate reductase (NADPH) (No1), encoded by C5E412_ZYGRC.
- pmet_r_0080 + 1.7361e-06 prot_C5DPF1 -> 5-methyltetrahydrofolate + NADP(+) in the cytoplasm. 5,10-methylenetetrahydrofolate reductase (NADPH) (No2), encoded by C5DPF1_ZYGRC.
- 5,10-methylenetetrahydrofolate + H2O + L-glycine -> pmet_r_0502_REV in the cytoplasm. glycine hydroxymethyltransferase (reversible) (arm), encoded by C5DRK3_ZYGRC or C5DX90_ZYGRC.
- 1.7581e-05 prot_C5DRK3 + pmet_r_0502_REV -> L-serine + THF in the cytoplasm. glycine hydroxymethyltransferase (reversible) (No1), encoded by C5DRK3_ZYGRC.
- 1.7581e-05 prot_C5DX90 + pmet_r_0502_REV -> L-serine + THF in the cytoplasm. glycine hydroxymethyltransferase (reversible) (No2), encoded by C5DX90_ZYGRC.
- pmet_r_0502 + 1.8519e-05 prot_C5DX90 -> 5,10-methylenetetrahydrofolate + H2O + L-glycine in the cytoplasm. glycine hydroxymethyltransferase (No2), encoded by C5DX90_ZYGRC.
- 10-formyl-THF + H+ -> 5,10-methenyl-THF + H2O in the cytoplasm. methenyltetrahydrofolate cyclohydrolase (reversible) (EC 1.5.1.5, 3.5.4.9, 6.3.4.3), encoded by C5E0C3_ZYGRC or C5E0I2_ZYGRC.
- dihydrofolic acid + H+ + NADPH -> NADP(+) + THF in the mitochondrion. dihydrofolate reductase (EC 1.5.1.3), encoded by C5DXQ4_ZYGRC.
- 5,10-methylenetetrahydrofolate + NADP(+) -> 5,10-methenyl-THF + NADPH in the mitochondrion. methylenetetrahydrofolate dehydrogenase (NADP) (EC 1.5.1.5, 3.5.4.9, 6.3.4.3), encoded by C5E0C3_ZYGRC or C5E0I2_ZYGRC.
- 5,10-methenyl-THF + H2O -> 10-formyl-THF + H+ in the mitochondrion. methenyltetrahydrifikate cyclohydrolase (EC 1.5.1.5, 3.5.4.9, 6.3.4.3), encoded by C5E0C3_ZYGRC or C5E0I2_ZYGRC.
- 10-formyl-THF + Met-tRNA(Met) -> fMet-tRNA(fMet) + H+ + THF in the mitochondrion. methionyl-tRNA formyltransferase (EC 2.1.2.9), encoded by C5E051_ZYGRC.
- ATP + formate + THF -> 10-formyl-THF + ADP + phosphate in the mitochondrion. formate-tetrahydrofolate ligase (EC 1.5.1.5, 3.5.4.9, 6.3.4.3), encoded by C5E0C3_ZYGRC or C5E0I2_ZYGRC.
- 10-formyl-THF + ADP + phosphate -> ATP + formate + THF in the mitochondrion. formate-tetrahydrofolate ligase (reversible) (EC 1.5.1.5, 3.5.4.9, 6.3.4.3), encoded by C5E0C3_ZYGRC or C5E0I2_ZYGRC.
- L-glycine [mitochondrion] + NAD [mitochondrion] + THF [mitochondrion] + 3.0899e-07 prot_C5DPI0 [cytoplasm] + 3.0899e-07 prot_C5DSK7 [cytoplasm] + 3.0899e-07 prot_C5DXA8 [cytoplasm] + 3.0899e-07 prot_C5E4R6 [cytoplasm] -> 5,10-methylenetetrahydrofolate [mitochondrion] + ammonium [mitochondrion] + CO2 [mitochondrion] + NADH [mitochondrion]. glycine cleavage system (No1), encoded by C5DSK7_ZYGRC and C5DPI0_ZYGRC and C5DXA8_ZYGRC and C5E4R6_ZYGRC.
- 5,10-methylenetetrahydrofolate + H2O + L-glycine -> pmet_r_0503_REV in the mitochondrion. glycine hydroxymethyltransferase (reversible) (arm), encoded by C5DRK3_ZYGRC or C5DX90_ZYGRC.
- 1.7581e-05 prot_C5DRK3 [cytoplasm] + pmet_r_0503_REV [mitochondrion] -> L-serine [mitochondrion] + THF [mitochondrion]. glycine hydroxymethyltransferase (reversible) (No1), encoded by C5DRK3_ZYGRC.
- L-serine + THF -> pmet_r_0503 in the mitochondrion. glycine hydroxymethyltransferase (arm), encoded by C5DRK3_ZYGRC or C5DX90_ZYGRC.
- 1.8519e-05 prot_C5DRK3 [cytoplasm] + pmet_r_0503 [mitochondrion] -> 5,10-methylenetetrahydrofolate [mitochondrion] + H2O [mitochondrion] + L-glycine [mitochondrion]. glycine hydroxymethyltransferase (No1), encoded by C5DRK3_ZYGRC.
- H+ [mitochondrion] + L-glycine [mitochondrion] + lipoamide [mitochondrion] + 4.2801e-07 prot_C5DPI0 [cytoplasm] + 4.2801e-07 prot_C5DSK7 [cytoplasm] + 4.2801e-07 prot_C5DXA8 [cytoplasm] + 4.2801e-07 prot_C5E4R6 [cytoplasm] -> CO2 [mitochondrion] + S(8)-aminomethyldihydrolipoamide [mitochondrion]. glycine-cleavage complex (lipoamide) (No1), encoded by C5DSK7_ZYGRC and C5DPI0_ZYGRC and C5DXA8_ZYGRC and C5E4R6_ZYGRC.
- S(8)-aminomethyldihydrolipoamide [mitochondrion] + THF [mitochondrion] + 3.0899e-07 prot_C5DPI0 [cytoplasm] + 3.0899e-07 prot_C5DSK7 [cytoplasm] + 3.0899e-07 prot_C5DXA8 [cytoplasm] + 3.0899e-07 prot_C5E4R6 [cytoplasm] -> 5,10-methylenetetrahydrofolate [mitochondrion] + ammonium [mitochondrion] + dihydrolipoamide [mitochondrion]. glycine-cleavage system (lipoamide) (No1), encoded by C5DSK7_ZYGRC and C5DPI0_ZYGRC and C5DXA8_ZYGRC and C5E4R6_ZYGRC.
- dihydrolipoamide + NAD -> pmet_r_0505 in the mitochondrion. glycine-cleavage complex (lipoamide) (arm), encoded by (C5DSK7_ZYGRC and C5DPI0_ZYGRC and C5DXA8_ZYGRC and C5E4R6_ZYGRC) or (C5DY60_ZYGRC and C5DXA8_ZYGRC and C5DP90_ZYGRC).
- 3.0899e-07 prot_C5DPI0 [cytoplasm] + 3.0899e-07 prot_C5DSK7 [cytoplasm] + 3.0899e-07 prot_C5DXA8 [cytoplasm] + 3.0899e-07 prot_C5E4R6 [cytoplasm] + pmet_r_0505 [mitochondrion] -> H+ [mitochondrion] + lipoamide [mitochondrion] + NADH [mitochondrion]. glycine-cleavage complex (lipoamide) (No1), encoded by C5DSK7_ZYGRC and C5DPI0_ZYGRC and C5DXA8_ZYGRC and C5E4R6_ZYGRC.
- 3.0899e-07 prot_C5DXA8 [cytoplasm] + pmet_r_0505 [mitochondrion] + 3.0899e-07 prot_C5DP90 [cytoplasm] + 3.0899e-07 prot_C5DY60 [cytoplasm] -> H+ [mitochondrion] + lipoamide [mitochondrion] + NADH [mitochondrion]. glycine-cleavage complex (lipoamide) (No2), encoded by C5DY60_ZYGRC and C5DXA8_ZYGRC and C5DP90_ZYGRC.
- H+ [mitochondrion] + L-glycine [mitochondrion] + lipoylprotein [mitochondrion] + 3.0899e-07 prot_C5DPI0 [cytoplasm] + 3.0899e-07 prot_C5DSK7 [cytoplasm] + 3.0899e-07 prot_C5DXA8 [cytoplasm] + 3.0899e-07 prot_C5E4R6 [cytoplasm] -> CO2 [mitochondrion] + S(8)-aminomethyldihydrolipoylprotein [mitochondrion]. glycine-cleavage complex (lipoylprotein) (No1), encoded by C5DSK7_ZYGRC and C5DPI0_ZYGRC and C5DXA8_ZYGRC and C5E4R6_ZYGRC.
- S(8)-aminomethyldihydrolipoylprotein [mitochondrion] + THF [mitochondrion] + 3.0899e-07 prot_C5DPI0 [cytoplasm] + 3.0899e-07 prot_C5DSK7 [cytoplasm] + 3.0899e-07 prot_C5DXA8 [cytoplasm] + 3.0899e-07 prot_C5E4R6 [cytoplasm] -> 5,10-methylenetetrahydrofolate [mitochondrion] + ammonium [mitochondrion] + dihydrolipoylprotein [mitochondrion]. glycine-cleavage complex (lipoylprotein) (No1), encoded by C5DSK7_ZYGRC and C5DPI0_ZYGRC and C5DXA8_ZYGRC and C5E4R6_ZYGRC.
- dihydrolipoylprotein [mitochondrion] + NAD [mitochondrion] + 3.0899e-07 prot_C5DPI0 [cytoplasm] + 3.0899e-07 prot_C5DSK7 [cytoplasm] + 3.0899e-07 prot_C5DXA8 [cytoplasm] + 3.0899e-07 prot_C5E4R6 [cytoplasm] -> H+ [mitochondrion] + lipoylprotein [mitochondrion] + NADH [mitochondrion]. glycine-cleavage complex (lipoylprotein) (No1), encoded by C5DSK7_ZYGRC and C5DPI0_ZYGRC and C5DXA8_ZYGRC and C5E4R6_ZYGRC.
- 1.8519e-05 prot_C5DX90 [cytoplasm] + pmet_r_0503 [mitochondrion] -> 5,10-methylenetetrahydrofolate [mitochondrion] + H2O [mitochondrion] + L-glycine [mitochondrion]. glycine hydroxymethyltransferase (No2), encoded by C5DX90_ZYGRC.
- 1.7581e-05 prot_C5DX90 [cytoplasm] + pmet_r_0503_REV [mitochondrion] -> L-serine [mitochondrion] + THF [mitochondrion]. glycine hydroxymethyltransferase (reversible) (No2), encoded by C5DX90_ZYGRC.
- 10-formyl-THF + H+ -> 5,10-methenyl-THF + H2O in the mitochondrion. methenyltetrahydrifikate cyclohydrolase (reversible) (EC 1.5.1.5, 3.5.4.9, 6.3.4.3), encoded by C5E0C3_ZYGRC or C5E0I2_ZYGRC.
- 5,10-methenyl-THF + NADPH -> 5,10-methylenetetrahydrofolate + NADP(+) in the mitochondrion. methylenetetrahydrofolate dehydrogenase (NADP) (reversible) (EC 1.5.1.5, 3.5.4.9, 6.3.4.3), encoded by C5E0C3_ZYGRC or C5E0I2_ZYGRC.
- 5,10-methenyl-THF [mitochondrion] + H2O [mitochondrion] + 3.0899e-07 prot_C5DPI0 [cytoplasm] + 3.0899e-07 prot_C5DSK7 [cytoplasm] + 3.0899e-07 prot_C5DXA8 [cytoplasm] + 3.0899e-07 prot_C5E4R6 [cytoplasm] -> 5-formyltetrahydrofolic acid [mitochondrion] + H+ [mitochondrion]. tetrahydrofolate aminomethyltransferase (No1), encoded by C5DSK7_ZYGRC and C5DPI0_ZYGRC and C5DXA8_ZYGRC and C5E4R6_ZYGRC.

Genes: C5E1Q2_ZYGRC, C5DXQ4_ZYGRC, C5E0C3_ZYGRC, C5E0I2_ZYGRC, C5DW56_ZYGRC, C5DQ70_ZYGRC, C5E051_ZYGRC, C5DNU5_ZYGRC, C5DNV0_ZYGRC, C5E412_ZYGRC, C5DPF1_ZYGRC, C5DSK7_ZYGRC, C5DPI0_ZYGRC, C5DXA8_ZYGRC, C5E4R6_ZYGRC, C5DRK3_ZYGRC, C5DX90_ZYGRC, C5DY60_ZYGRC, C5DP90_ZYGRC